Protoporphyrin-IX biosynthesis in Caulobacter radicis

Class: Porphyrin-containing compound metabolism. Proteins placed by automatic annotation (unreviewed entries).

Sub-pathway: 5-aminolevulinate from glycine
Step 1 of 1: 5-aminolevulinate synthase (EC 2.3.1.37). Genes: hemA (DDF65_01880, A0A2T9JX27)
  succinyl-CoA + glycine + H(+) = 5-aminolevulinate + CO2 + CoA [RHEA:12921]

Sub-pathway: coproporphyrinogen-III from 5-aminolevulinate
Step 1 of 4: porphobilinogen synthase (EC 4.2.1.24). Genes: DDF65_01835 (A0A2T9JXA0)
  2 5-aminolevulinate = porphobilinogen + 2 H2O + H(+) [RHEA:24064]
Step 2 of 4: hydroxymethylbilane synthase (EC 2.5.1.61). Genes: hemC (DDF65_17850, A0A2T9J5Y0)
  4 porphobilinogen + H2O = hydroxymethylbilane + 4 NH4(+) [RHEA:13185]
Step 4 of 4: uroporphyrinogen decarboxylase (EC 4.1.1.37). Genes: hemE (DDF65_19855, A0A2T9J1B3)
  uroporphyrinogen III + 4 H(+) = coproporphyrinogen III + 4 CO2 [RHEA:19865]

Sub-pathway: protoporphyrinogen-IX from coproporphyrinogen-III (O2 route)
Step 1 of 1: coproporphyrinogen oxidase (EC 1.3.3.3). Genes: hemF (DDF65_04105, A0A2T9JV54)
  coproporphyrinogen III + O2 + 2 H(+) = protoporphyrinogen IX + 2 CO2 + 2 H2O [RHEA:18257]

Sub-pathway: protoporphyrin-IX from protoporphyrinogen-IX
Step 1 of 1. Genes: DDF65_19865 (A0A2T9J1B4)
  protoporphyrinogen IX + 3 A = protoporphyrin IX + 3 AH2 [RHEA:62000]
